Streptomycin biosynthesis - Psychromonas ingrahamii
KEGG pathway pin00521
Organism: Psychromonas ingrahamii (Prokaryotes > Bacteria > other Gammaproteobacteria > Psychromonas)
Genes are placed on KEGG's reference pathway by orthology. The organism may not use every step.
Class: Metabolism > Biosynthesis of other secondary metabolites

Streptomycin is an aminocyclitol-aminoglycoside antibiotic produced by Streptomyces griseus. Streptomycin consists of aminocyclitol (streptidine), 6-deoxyhexose (streptose), and N-methyl-L-glucosamine moieties, which are formed by independent biosynthetic pathways. All of the moieties are derived from D-glucose. The streptidine moiety is synthesized via myo-inositol, which is then oxidized at C-1 and transaminated to give scyllo-inosamine. After phosphorylation, the compound is transamidinated by arginine. The same procedure is repeated at the C-3 position. The streptose moiety is made from D-glucose via a dTDP-glucose pathway. The exact biosynthetic route for the N-methyl-L-glucosamine moiety is unknown, though the biosynthetic gene cluster have been proposed.

dTDP-L-Rha biosynthesis, Glc-1P => dTDP-L-Rha (module M00793, complete in this genome):
1) D-Glucose 1-phosphate => dTDP-glucose. dTTP + D-Glucose 1-phosphate <=> Diphosphate + dTDP-glucose (R02328, EC 2.7.7.24). Catalysed by glucose-1-phosphate thymidylyltransferase: Ping_3464.
2) dTDP-glucose => dTDP-4-oxo-6-deoxy-D-glucose. dTDP-glucose <=> dTDP-4-oxo-6-deoxy-D-glucose + H2O (R06513, EC 4.2.1.46). Catalysed by dTDP-glucose 4,6-dehydratase: Ping_3465.
3) dTDP-4-oxo-6-deoxy-D-glucose <=> dTDP-4-dehydro-beta-L-rhamnose (R06514, EC 5.1.3.13). Catalysed by dTDP-4-dehydrorhamnose 3,5-epimerase: Ping_3462.
4) dTDP-4-dehydro-beta-L-rhamnose => dTDP-L-rhamnose. dTDP-L-rhamnose + NADP+ <=> dTDP-4-dehydro-beta-L-rhamnose + NADPH + H+ (R02777, EC 1.1.1.133). Catalysed by dTDP-4-dehydrorhamnose reductase: Ping_0790, Ping_3463.

Further reactions:
D-Glucose 1-phosphate <=> D-Glucose 6-phosphate (R08639, EC 5.4.2.2). Catalysed by phosphoglucomutase: Ping_0879.
1D-myo-Inositol 3-phosphate => myo-Inositol. 1D-myo-Inositol 3-phosphate + H2O <=> myo-Inositol + Orthophosphate (R01187, EC 3.1.3.25). Catalysed by myo-inositol-1(or 4)-monophosphatase: Ping_1321.
D-Glucose => D-Glucose 6-phosphate. ATP + D-Glucose <=> ADP + D-Glucose 6-phosphate (R00299, EC 2.7.1.2). Catalysed by glucokinase: Ping_2359, Ping_2382.

Modules complete in this genome:
dTDP-L-Rha biosynthesis, Glc-1P => dTDP-L-Rha (M00793)
